Xylose degradation

Organism: Picea abies
Source: Plant Reactome R-PAB-1119451

Inferred computationally, by protein orthology, from the curated rice pathway; names of forms and residue numbers follow that pathway's proteins.

Part of: Carbohydrate metabolism

Steps:

1. Xylulokinase
Equation: ATP + D-xylulose => ADP + D-xylulose 5-phosphate + H+
Compartment: cytosol
Catalysed by: xylulokinase, D-xylulokinase activity (EC 2.7.1.17)
Where:
  xylulokinase = any of Homologues of FGGY family of carbohydrate kinases (LOC_OS07G44660), Homologues of phosphotransferase (LOC_Os12g43664)
  Homologues of FGGY family of carbohydrate kinases (LOC_OS07G44660) = any of MA_10428049g0010, MA_57459g0010
  Homologues of phosphotransferase (LOC_Os12g43664) = any of MA_10428049g0010, MA_57459g0010

Members (2): MA_10428049g0010, MA_57459g0010